Menaquinone biosynthesis in Rheinheimera lutimaris

Class: Quinol/quinone metabolism. Proteins placed by automatic annotation (unreviewed entries).

Sub-pathway: menaquinol from 1,4-dihydroxy-2-naphthoate
Step 2 of 2: demethylmenaquinone methyltransferase (EC 2.1.1.163); 2-methoxy-6-polyprenyl-1,4-benzoquinol methylase (EC 2.1.1.201). Genes: ubiE (HRH59_14385, A0A7Y5EM06)
  a 2-demethylmenaquinol + S-adenosyl-L-methionine = a menaquinol + S-adenosyl-L-homocysteine + H(+) [RHEA:42640]
  a 2-methoxy-6-(all-trans-polyprenyl)benzene-1,4-diol + S-adenosyl-L-methionine = a 5-methoxy-2-methyl-3-(all-trans-polyprenyl)benzene-1,4-diol + S-adenosyl-L-homocysteine + H(+) [RHEA:28286]
